# Chromatin organisation > post-translational histone modification > histone lysine methylation > class-II histone methyltransferase (ASH)

Organism: Elaeis guineensis
Source: MapMan bin assignment (PLAZA 5.0)

Genes assigned to this bin (9):
p5.00_sc00008_p0131, p5.00_sc00088_p0007, p5.00_sc01192_p0001, p5.00_sc00045_p0114, p5.00_sc00031_p0141, p5.00_sc00120_p0005, p5.00_sc00019_p0121, p5.00_sc00845_p0003, p5.00_sc00042_p0011

Identifier: 12.3.3.3
Parent bin: Chromatin organisation > post-translational histone modification > histone lysine methylation
